Phenylalanine, tyrosine and tryptophan biosynthesis in Flavobacterium frigidarium
Subsystem of Flavobacterium_frigidarium_A8_bc54_testmultiplegenomes (TheMEMOLab/SalmonMicrobialGenomeAtlas_SMGA), a genome-scale metabolic model of Flavobacterium frigidarium. It holds 18 reactions and 23 genes.
The model file names no subsystems; reactions are grouped by the subsystem or pathway that their identifiers have in BiGG, VMH, KEGG or MetaCyc, so a group may be only a fragment of its pathway.

reaction | equation | compartment | EC | gene rule | PMID
Phosphoenolpyruvate D erythrose 4 phosphate C 1 carboxyvinyltransferase phosphate hydrolysing 2 carboxy 2 oxoethyl forming | H2O + Phosphoenolpyruvate + D-Erythrose 4-phosphate => Phosphate + 2-Dehydro-3-deoxy-D-arabino-heptonate 7-phosphate | cytosol | 2.5.1.54, 4.1.2.15 | Flavobacterium_frigidarium_A8_bc54__testmultiplegenomes.RAST.CDS.1578 or Flavobacterium_frigidarium_A8_bc54__testmultiplegenomes.RAST.CDS.1579 | -
2 Dehydro 3 deoxy D arabino heptonate 7 phosphate phosphate lyase cyclyzing | 2-Dehydro-3-deoxy-D-arabino-heptonate 7-phosphate => Phosphate + 3-Dehydroquinate | cytosol | 4.2.3.4 | Flavobacterium_frigidarium_A8_bc54__testmultiplegenomes.RAST.CDS.3058 or Flavobacterium_frigidarium_A8_bc54__testmultiplegenomes.RAST.CDS.3059 | -
3 Dehydroquinate hydro lyase | 3-Dehydroquinate => H2O + 3-Dehydroshikimate | cytosol | 4.2.1.10 | Flavobacterium_frigidarium_A8_bc54__testmultiplegenomes.RAST.CDS.1964 | -
Shikimate NADP plus 3 oxidoreductase | NADP+ + Shikimate <=> H+ + NADPH + 3-Dehydroshikimate | cytosol | 1.1.1.25, 1.1.1.282 | Flavobacterium_frigidarium_A8_bc54__testmultiplegenomes.RAST.CDS.4006 | -
ATP shikimate 3 phosphotransferase | ATP + Shikimate => H+ + ADP + Shikimate 5-phosphate | cytosol | 2.7.1.71 | Flavobacterium_frigidarium_A8_bc54__testmultiplegenomes.RAST.CDS.2052 | -
Phosphoenolpyruvate 3 phosphoshikimate 5 O 1 carboxyvinyl transferase | Phosphoenolpyruvate + Shikimate 5-phosphate <=> Phosphate + 5-O-(1-Carboxyvinyl)-3-phosphoshikimate | cytosol | 2.5.1.19 | Flavobacterium_frigidarium_A8_bc54__testmultiplegenomes.RAST.CDS.1588 | -
5 O 1 Carboxyvinyl 3 phosphoshikimate phosphate lyase chorismate forming | 5-O-(1-Carboxyvinyl)-3-phosphoshikimate => Phosphate + Chorismate | cytosol | 4.2.3.5 | Flavobacterium_frigidarium_A8_bc54__testmultiplegenomes.RAST.CDS.2577 or Flavobacterium_frigidarium_A8_bc54__testmultiplegenomes.RAST.CDS.2576 or Flavobacterium_frigidarium_A8_bc54__testmultiplegenomes.RAST.CDS.2575 | -
chorismate pyruvate lyase amino accepting anthranilate forming | Ammonium + Chorismate => H2O + H+ + Pyruvate + Anthranilate | cytosol | 4.1.3.27 | Flavobacterium_frigidarium_A8_bc54__testmultiplegenomes.RAST.CDS.3788 and Flavobacterium_frigidarium_A8_bc54__testmultiplegenomes.RAST.CDS.3787 | -
N 5 Phospho D ribosylanthranilate pyrophosphate phosphoribosyl transferase | 5-Phospho-alpha-D-ribose 1-diphosphate + Anthranilate => H+ + Diphosphate + N-(5-Phospho-D-ribosyl)anthranilate | cytosol | 2.4.2.18 | Flavobacterium_frigidarium_A8_bc54__testmultiplegenomes.RAST.CDS.3789 | -
N 5 Phospho beta D ribosylanthranilate ketol isomerase | N-(5-Phospho-D-ribosyl)anthranilate <=> 1-(2-Carboxyphenylamino)-1-deoxy-D-ribulose 5-phosphate | cytosol | 5.3.1.24 | Flavobacterium_frigidarium_A8_bc54__testmultiplegenomes.RAST.CDS.3792 | -
1 2 Carboxyphenylamino 1 deoxy D ribulose 5 phosphate carboxy lyasecyclizing | H+ + 1-(2-Carboxyphenylamino)-1-deoxy-D-ribulose 5-phosphate => H2O + CO2 + C'-(3-Indolyl)-glycerol 3-phosphate | cytosol | 4.1.1.48 | Flavobacterium_frigidarium_A8_bc54__testmultiplegenomes.RAST.CDS.3790 or Flavobacterium_frigidarium_A8_bc54__testmultiplegenomes.RAST.CDS.3791 | -
1S 2R 1 C indol 3 ylglycerol 3 phosphate D glyceraldehyde 3 phosphate lyase | C'-(3-Indolyl)-glycerol 3-phosphate <=> Indole + Glyceraldehyde 3-phosphate | cytosol | 4.1.2.8, 4.2.1.20 | Flavobacterium_frigidarium_A8_bc54__testmultiplegenomes.RAST.CDS.3796 and (Flavobacterium_frigidarium_A8_bc54__testmultiplegenomes.RAST.CDS.3793 or Flavobacterium_frigidarium_A8_bc54__testmultiplegenomes.RAST.CDS.3794) | -
L serine hydro lyase adding indole L tryptophan forming | L-Serine + Indole => H2O + L-Tryptophan | cytosol | 4.2.1.122, 4.2.1.20 | Flavobacterium_frigidarium_A8_bc54__testmultiplegenomes.RAST.CDS.3796 and (Flavobacterium_frigidarium_A8_bc54__testmultiplegenomes.RAST.CDS.3794 or Flavobacterium_frigidarium_A8_bc54__testmultiplegenomes.RAST.CDS.3793) | -
Chorismate pyruvate lyase amino accepting | L-Glutamine + Chorismate => H+ + Pyruvate + L-Glutamate + Anthranilate | cytosol | 4.1.3.27 | Flavobacterium_frigidarium_A8_bc54__testmultiplegenomes.RAST.CDS.3788 and Flavobacterium_frigidarium_A8_bc54__testmultiplegenomes.RAST.CDS.3787 | -
Chorismate pyruvatemutase | Chorismate => Prephenate | cytosol | 5.4.99.5 | (Flavobacterium_frigidarium_A8_bc54__testmultiplegenomes.RAST.CDS.1578 or Flavobacterium_frigidarium_A8_bc54__testmultiplegenomes.RAST.CDS.1579) or (Flavobacterium_frigidarium_A8_bc54__testmultiplegenomes.RAST.CDS.1574 or Flavobacterium_frigidarium_A8_bc54__testmultiplegenomes.RAST.CDS.1573) | -
prephenate hydro lyase decarboxylating phenylpyruvate forming | H+ + Prephenate => H2O + CO2 + Phenylpyruvate | cytosol | 4.2.1.51, 4.2.1.91 | (Flavobacterium_frigidarium_A8_bc54__testmultiplegenomes.RAST.CDS.1579 or Flavobacterium_frigidarium_A8_bc54__testmultiplegenomes.RAST.CDS.1578) or (Flavobacterium_frigidarium_A8_bc54__testmultiplegenomes.RAST.CDS.1573 or Flavobacterium_frigidarium_A8_bc54__testmultiplegenomes.RAST.CDS.1574) | -
Prephenate NAD plus oxidoreductasedecarboxylating | NAD+ + Prephenate => CO2 + NADH + 3-(4-Hydroxyphenyl)pyruvate | cytosol | 1.3.1.12 | Flavobacterium_frigidarium_A8_bc54__testmultiplegenomes.RAST.CDS.1577 or Flavobacterium_frigidarium_A8_bc54__testmultiplegenomes.RAST.CDS.1588 | -
Prephenate NADP plus oxidoreductasedecarboxylating | NADP+ + Prephenate => CO2 + NADPH + 3-(4-Hydroxyphenyl)pyruvate | cytosol | 1.3.1.13 | Flavobacterium_frigidarium_A8_bc54__testmultiplegenomes.RAST.CDS.1577 | -